Chemical carcinogenesis - DNA adducts - Sorex araneus (European shrew)
KEGG pathway sara05204
Organism: Sorex araneus (European shrew) (Eukaryotes > Animals > Mammals > Eulipotyphla)
The steps and any description are KEGG's general ones. This genome's genes are matched to them by orthology.
Class: Human Diseases > Cancer: overview

Genes
  CBR1 (101540843): carbonyl reductase [NADPH] 1 [K00079; EC 1.1.1.184, 1.1.1.189, 1.1.1.197]
  101553431: UDP-glucuronosyltransferase 1-8 [K00699; EC 2.4.1.17]
  101553693: UDP-glucuronosyltransferase 1-9-like [K00699; EC 2.4.1.17]
  101553956: UDP-glucuronosyltransferase 1-7 [K00699; EC 2.4.1.17]
  101554227: UDP-glucuronosyltransferase 1-9-like [K00699; EC 2.4.1.17]
  101554369: UDP-glucuronosyltransferase 2B31-like [K00699; EC 2.4.1.17]
  101554483: UDP-glucuronosyltransferase 1-8-like [K00699; EC 2.4.1.17]
  101554749: LOW QUALITY PROTEIN: UDP-glucuronosyltransferase 1-10 [K00699; EC 2.4.1.17]
  UGT1A1 (101555017): UDP-glucuronosyltransferase 1-1 [K00699; EC 2.4.1.17]
  101555444: UDP-glucuronosyltransferase 2B31-like [K00699; EC 2.4.1.17]
  101555962: UDP-glucuronosyltransferase 2B31-like [K00699; EC 2.4.1.17]
  UGT2A2 (101556769): UDP-glucuronosyltransferase 2A2 isoform X1 [K00699; EC 2.4.1.17]
  101557762: UDP-glucuronosyltransferase 2B31-like [K00699; EC 2.4.1.17]
  MGST1 (101539867): microsomal glutathione S-transferase 1 [K00799; EC 2.5.1.18]
  101543479: glutathione S-transferase [K00799; EC 2.5.1.18]
  101543744: glutathione S-transferase [K00799; EC 2.5.1.18]
  101545361: glutathione S-transferase [K00799; EC 2.5.1.18]
  101545806: glutathione S-transferase [K00799; EC 2.5.1.18]
  101546243: glutathione S-transferase [K00799; EC 2.5.1.18]
  101546536: glutathione S-transferase [K00799; EC 2.5.1.18]
  101546676: glutathione S-transferase [K00799; EC 2.5.1.18]
  101547102: glutathione S-transferase [K00799; EC 2.5.1.18]
  GSTM3 (101547538): glutathione S-transferase Mu 3 [K00799; EC 2.5.1.18]
  MGST3 (101548683): microsomal glutathione S-transferase 3 [K00799; EC 2.5.1.18]
  MGST2 (101548751): microsomal glutathione S-transferase 2 [K00799; EC 2.5.1.18]
  101551022: glutathione S-transferase [K00799; EC 2.5.1.18]
  GSTO1 (101552024): glutathione S-transferase omega-1 isoform X3 [K00799; EC 2.5.1.18]
  101557248: glutathione S-transferase [K00799; EC 2.5.1.18]
  101557519: glutathione S-transferase [K00799; EC 2.5.1.18]
  101557792: glutathione S-transferase [K00799; EC 2.5.1.18]
  101558058: glutathione S-transferase [K00799; EC 2.5.1.18]
  101558495: glutathione S-transferase [K00799; EC 2.5.1.18]
  101559037: glutathione S-transferase [K00799; EC 2.5.1.18]
  GSTA4 (101559303): glutathione S-transferase A4 [K00799; EC 2.5.1.18]
  EPHX1 (101537100): epoxide hydrolase 1 [K01253; EC 3.3.2.9]
  HPGDS (101540852): prostaglandin-H2 D-isomerase / glutathione transferase [K04097; EC 5.3.99.2, 2.5.1.18]
  101550604: cytochrome P450 1A1 [K07408; EC 1.14.14.1]
  101544097: cytochrome P450 1A2 [K07409; EC 1.14.14.1]
  101541021: cytochrome P450 1B1 [K07410; EC 1.14.14.1]
  101538594: cytochrome P450 family 2 subfamily C [K07413; EC 1.14.14.1]
  101538863: cytochrome P450 family 2 subfamily C [K07413; EC 1.14.14.1]
  101539126: cytochrome P450 family 2 subfamily C [K07413; EC 1.14.14.1]
  101539748: cytochrome P450 family 2 subfamily C [K07413; EC 1.14.14.1]
  101540186: cytochrome P450 family 2 subfamily C [K07413; EC 1.14.14.1]
  101541249: cytochrome P450 family 2 subfamily C [K07413; EC 1.14.14.1]
  101541695: cytochrome P450 family 2 subfamily C [K07413; EC 1.14.14.1]
  101542671: cytochrome P450 family 2 subfamily C [K07413; EC 1.14.14.1]
  101545907: cytochrome P450 family 2 subfamily C [K07413; EC 1.14.14.1]
  101546049: cytochrome P450 family 2 subfamily C [K07413; EC 1.14.14.1]
  101546518: cytochrome P450 family 2 subfamily C [K07413; EC 1.14.14.1]
  101547469: cytochrome P450 family 2 subfamily C [K07413; EC 1.14.14.1]
  101548282: cytochrome P450 family 2 subfamily C [K07413; EC 1.14.14.1]
  101548728: cytochrome P450 family 2 subfamily C [K07413; EC 1.14.14.1]
  101548987: cytochrome P450 family 2 subfamily C [K07413; EC 1.14.14.1]
  101549253: cytochrome P450 family 2 subfamily C [K07413; EC 1.14.14.1]
  101549522: cytochrome P450 family 2 subfamily C [K07413; EC 1.14.14.1]
  101549525: cytochrome P450 family 2 subfamily C [K07413; EC 1.14.14.1]
  101550043: cytochrome P450 family 2 subfamily C [K07413; EC 1.14.14.1]
  105943477: cytochrome P450 family 2 subfamily C [K07413; EC 1.14.14.1]
  101542879: cytochrome P450 3A12-like [K07424; EC 1.14.14.1]
  101543157: cytochrome P450 3A12-like [K07424; EC 1.14.14.1]
  101543423: cytochrome P450 3A12-like [K07424; EC 1.14.14.1]
  101543688: cytochrome P450 3A12-like [K07424; EC 1.14.14.1]
  101553298: bile salt sulfotransferase-like [K11822; EC 2.8.2.14]
  PTGS2 (101543763): prostaglandin G/H synthase 2 [K11987; EC 1.14.99.1]
  GSTK1 (101547680): glutathione S-transferase kappa 1 [K13299; EC 2.5.1.18]
  HSD11B1 (101550878): corticosteroid 11-beta-dehydrogenase isozyme 1 [K15680; EC 1.1.1.146]
  GSTP1 (101553461): glutathione S-transferase P [K23790; EC 2.5.1.18]
  101553725: glutathione S-transferase P [K23790; EC 2.5.1.18]
